# Acinetobacter vivianii KJ-1

Carbohydrate-active enzymes of this genome, by CAZy family (locus or protein name [GenBank protein]).
Taxonomy ID: 1776742
Lineage: cellular organisms; Bacteria; Pseudomonadati; Pseudomonadota; Gammaproteobacteria; Moraxellales; Moraxellaceae; Acinetobacter
Glycoside Hydrolases (GH) in 18 proteins; GlycosylTransferases (GT) in 22 proteins; Carbohydrate Esterases (CE) in 3 proteins; Carbohydrate-Binding Modules (CBM) in 5 proteins

GH3 (1): LF296_02535 (NagZ) [WDZ51701.1]
GH19 (2): LF296_07465 [WDZ52603.1]; LF296_11525 [WDZ49958.1]
GH23 (6): LF296_17435 [WDZ53075.1]; LF296_16005 [WDZ53060.1]; LF296_14145 [WDZ50450.1]; LF296_14130 [WDZ50447.1]; LF296_17430 [WDZ51050.1]; LF296_11565 [WDZ49966.1]
GH23+CBM50+CBM50+CBM50+CBM50+CBM50+CBM50+CBM50+CBM50 (1): LF296_13305 [WDZ50293.1]
GH24 (2): LF296_08560 [WDZ52815.1]; LF296_12610 [WDZ50161.1]
GH25 (1): LF296_17390 [WDZ51043.1]
GH103 (2): LF296_18360 [WDZ51214.1]; LF296_10315 (MltB) [WDZ49732.1]
GHnc (2): LF296_06185 (MltG) [WDZ52361.1]; LF296_10320 [WDZ49733.1]
GT2 (4): LF296_08870 [WDZ52870.1]; LF296_13795 [WDZ50386.1]; LF296_15695 [WDZ50735.1]; LF296_14055 (PgaC) [WDZ50433.1]
GT4 (3): LF296_15785 [WDZ53059.1]; LF296_18025 [WDZ51154.1]; LF296_18035 [WDZ51156.1]
GT19 (1): LF296_08480 (LpxB) [WDZ52800.1]
GT20 (1): LF296_07980 [WDZ52705.1]
GT25 (4): LF296_15505 [WDZ50698.1]; LF296_15535 [WDZ50704.1]; LF296_15510 [WDZ50699.1]; LF296_15500 [WDZ50697.1]
GT28 (1): LF296_00740 (MurG) [WDZ51372.1]
GT30 (1): LF296_00860 [WDZ51395.1]
GT51 (3): LF296_10000 (MrcB) [WDZ49673.1]; LF296_13830 (MtgA) [WDZ50393.1]; LF296_01395 (PonA) [WDZ51488.1]
GT73 (1): LF296_15525 [WDZ50702.1]
GT119 (2): LF296_17155 (FtsW) [WDZ50997.1]; LF296_10310 (RodA) [WDZ49731.1]
GTnc (1): LF296_15530 [WDZ50703.1]
CE4 (1): LF296_10735 (PuuE) [WDZ49812.1]
CE4+GH153 (1): LF296_14060 (PgaB) [WDZ50434.1]
CE11 (1): LF296_00770 (LpxC) [WDZ51378.1]
CBM13 (1): LF296_06905 [WDZ52499.1]
CBM50 (3): LF296_11890 [WDZ50027.1]; LF296_17545 [WDZ51067.1]; LF296_04465 (LysM) [WDZ52046.1]